Organism: Zea mays CML228
Source: MaizeGDB_E2P2_CML228 E2P2 pathway table (computationally predicted pathway/genome database)

Reactions in order:
1. β-D-fructofuranose 6-phosphate <=> D-mannopyranose 6-phosphate (EC 5.3.1.8)
   enzyme: mannose-6-phosphate isomerase, encoded by Zm00022ab127080, Zm00022ab168940, Zm00022ab341090
2. D-mannopyranose 6-phosphate => α-D-mannose 1-phosphate (EC 5.4.2.8)
   enzyme: phosphomannomutase, encoded by Zm00022ab066340, Zm00022ab311830, Zm00022ab314520
3. H+ + α-D-mannose 1-phosphate + GTP => GDP-α-D-mannose + diphosphate (EC 2.7.7.13)
   enzyme: mannose-1-phosphate guanylyltransferase, encoded by Zm00022ab007330, Zm00022ab011980, Zm00022ab149370, Zm00022ab373340, Zm00022ab405970
4. GDP-α-D-mannose <=> GDP-β-L-galactose (EC 5.1.3.18)
   enzyme: GDP-mannose 3,5-epimerase, encoded by Zm00022ab048490, Zm00022ab169320
5. GDP-β-L-galactose + phosphate => H+ + GDP + β-L-galactose 1-phosphate (EC 2.7.7.69)
   enzyme: GDP-L-galactose/GDP-D-glucose: hexose 1-phosphate guanylyltransferase, encoded by Zm00022ab145830, Zm00022ab269910
6. β-L-galactose 1-phosphate + H2O => L-galactopyranose + phosphate (EC 3.1.3.93)
   enzyme: L-galactose 1-phosphate phosphatase, encoded by Zm00022ab339270
7. L-galactopyranose + NAD+ => H+ + L-galactono-1,4-lactone + NADH (EC 1.1.1.316)
   enzyme: L-galactose 1-dehydrogenase, encoded by Zm00022ab415030
8. 2 oxidized c-type cytochrome + L-galactono-1,4-lactone => L-ascorbate + 2 reduced c-type cytochrome + 3 H+ (EC 1.3.2.3)
   enzyme: L-galactonolactone dehydrogenase, encoded by Zm00022ab093980, Zm00022ab247220

Genes (19): Zm00022ab127080, Zm00022ab168940, Zm00022ab341090, Zm00022ab066340, Zm00022ab311830, Zm00022ab314520, Zm00022ab007330, Zm00022ab011980, Zm00022ab149370, Zm00022ab373340, Zm00022ab405970, Zm00022ab048490, Zm00022ab169320, Zm00022ab145830, Zm00022ab269910, Zm00022ab339270, Zm00022ab415030, Zm00022ab093980, Zm00022ab247220

The pathway described above is: L-ascorbate biosynthesis I (L-galactose pathway)

Identifier: PWY-882
Synonyms: vitamin C biosynthesis; ascorbic acid biosynthesis; L-ascorbic acid biosynthesis I; Smirnoff-Wheeler pathway
Pathway class: Ascorbate Biosynthesis
Evidence in the reference record: computational

Summary (from the reference record of this pathway):
Ascorbate (vitamin C) is an important antioxidant and an enzyme cofactor. Higher plants and higher animals (but not humans) can synthesize ascorbate. Plants provide the major dietary vitamin C source for humans. The plant ascorbate biosynthesis pathways have only been recently proposed. They differ from what was found in mammals. About the different routes of ascorbate biosynthesis in plants: The existence of alternative routes in plants and the contribution of each route to ascorbate biosynthesis in vivo have been under debate. Wheeler et al originally proposed a so called linear L-galactose pathway (depicted here) that will require PMI (phosphomannose isomerase), PMM (phosphomannomutase) and VTC1 (GDP-D-mannose pyrophosphorylase) among the others [PMID 9620799]. The failure of detecting PMI activity in many plants in the past has prompted the search for alternative routes and the subsequent proposal of the L-gulose pathway (see L-ascorbate biosynthesis II (plants, L-gulose pathway)) [PMID 12954627], VTC2 cycle (see VTC2 cycle) [PMID 17485667], and extended VTC2 cycle (see extended VTC2 cycle) [PMID 17950389]. However, the recent detection of PMI activity in Arabidopsis, the lower ascorbate contents observed in a PMI silencing line of tobacco, and conversely the higher ascorbate contents obtained in a PMI over-expressing line, and the lower ascorbate levels in the Arabidopsis VTC1 mutants all argue in favor of the linear L-galactose pathway (reviewed in [PMID 18824398]). Another controversial is on VTC2/VTC5. Two activities of VTC2 have been reported, GDP-L-galactose phosphorylase and GDP-L-galactose: hexose-1-P guanylyltransferase. One study suggested the major activity of VTC2 being the guanylyltransferase activity [PMID 17485667], whereas another study suggested phosphorylase being the major activity of VTC2 [PMID 17462988]. The guanylyltransferase activity is critical for the VTC2 cycle and the extended VTC2 cycle. Nonetheless, both activities lead to the formation of L-galactose-1-P, an intermediate in the L-galactose pathway. Arabidopsis double mutants of VTC2/VTC5 are seedling lethal, which can be rescued by supplementation with L-galactose [PMID 17877701]. It demonstrates that the L-galactose pathway is a critical source of ascorbate, at least in Arabidopsis. The extended VTC2 cycle, includes an extra yet unidentified enzyme in comparison with the VTC2 cycle. The putative GDP-D-mannose 2"-epimerase catalyzes the reversible conversion of GDP-D-glucose to GDP-D-mannose. GDP-D-glucose, that can be formed by VTC2, strongly inhibits the GDP-D-mannose 3",5"-epimerase, another enzyme in the VTC2 cycle. Thus, the conversion of the "toxic" GDP-D-glucose by the extended VTC2 cycle puts the pathway in favor over the original VTC2 cycle (reviewed in [PMID 17950389]). In addition, the extended VTC2 cycle can make direct use of D-glucose-1-P which is derived from photosynthesis. The intermediate GDP-sugars in ascorbate biosynthesis are also substrates for cell wall polysaccharides and protein glycosylation. Regulation of ascorbate biosynthesis: Ascorabte biosynthesis is regulated at multiple levels (reviewed in [PMID 18824398]). Jasmonates, which have been shown to increase ascorbate levels in Arabidopsis, were found to induce expression of several genes in the ascorbate biosynthesis pathway, including VTC1, GME (GDP-D-mannose 3",5"-epimerase), and VTC2/VTC5. In addition, VTC2/VTC5, VTC4 (L-galactose-1-P phosphatase), and L-galactono-1,4-lactone dehydrogenase which catalyzes the last step of the L-galactose pathway, were shown regulated by light. The enzyme activity of GME was found under feedback inhibition. Feedback inhibition of VTC2, not at the enzyme activity level, were indicated at the transcriptional level. Experiments with Arabidopsis cell suspension culture indicate that the rate limiting step in ascorbate biosynthesis occurs between D-mannose and L-galactose [PMID 10517845, 16413588]. GME possibly catalyzes the rate limiting step in this pathway [PMID 16413588].
